7,8-dihydroneopterin triphosphate biosynthesis in Hapsidospora chrysogenum ATCC 11550

Class: Cofactor biosynthesis. Proteins placed by automatic annotation (unreviewed entries).

Other members. Genes: ACRE_026780 (A0A086TB17)
